Organism: Drosophila melanogaster

Inferred computationally, by protein orthology, from the curated human pathway; names of forms and residue numbers follow that pathway's proteins.

Steps in order:

Step 1. Protein kinase A (PKA) and RPS6KA5 (MSK1) phosphorylates p65 (RELA) subunit
NFKB1(1-433), NFKB2(1-454):RELA + ATP -> ADP + NFKB1:p-S276-RELA
Location: nucleoplasm
Enzyme or catalyst: RPS6KA5(MSK1/SAPK1):PKA catalytic subunits, protein serine/threonine kinase activity (EC 2.7.11.-)
Where:
  NFKB1(1-433), NFKB2(1-454):RELA = complex of Homologues of RELA, Rel(1-433)
  Homologues of RELA = any of dl(1-551), Dif(1-551)
  NFKB1:p-S276-RELA = complex of Homologues of p-S276-RELA, Rel(1-433)
  Homologues of p-S276-RELA = any of phospho-dl {O-phospho-L-serine at 276}, phospho-Dif {O-phospho-L-serine at 276}
  RPS6KA5(MSK1/SAPK1):PKA catalytic subunits = any of PKA catalytic subunits, RPS6KA5 (JIL-1)
  PKA catalytic subunits = any of PRKACA (Pka-C1), Homologues of PRKACB
  Homologues of PRKACB = any of PRKACA (Pka-C1), PRKACB (Pka-C2), PRKACB (CG12069)
Evidence (PubMed): 16192349, 20363321, 19521399, 12628924, 17462920, 12881425, 19197368, 19122653, 18385332
Leads to: step 4, step 2

Step 2. CBP and p300 binds NF-kB complex
nej(1-2442) + NFKB1:p-S276-RELA -> NFKB1:p-S276-RELA:p300/CBP
Location: nucleoplasm
Where:
  NFKB1:p-S276-RELA:p300/CBP = complex of nej(1-2442), NFKB1:p-S276-RELA
Evidence (PubMed): 12456660, 9660950, 15313412
Leads to: step 3

Step 3. p300 acetylates RELA subunit
NFKB1:p-S276-RELA:p300/CBP + 5 Ac-CoA -> 5 CoA + NFKB1:p-S276,5AcK-RELA:p300/CBP
Location: nucleoplasm
Enzyme or catalyst: NFKB1:p-S276-RELA:p300/CBP, acetyltransferase activity (active unit: nej(1-2442)) (EC 2.3.1)
Where:
  Ac-CoA = acetyl-CoA(4-)
  CoA = coenzyme A(4-)
  NFKB1:p-S276,5AcK-RELA:p300/CBP = complex of nej(1-2442), NFKB1:p-S276,5AcK-RELA
  NFKB1:p-S276,5AcK-RELA = complex of Homologues of p-S276,5xAcK-RELA, Rel(1-433)
  Homologues of p-S276,5xAcK-RELA = any of phospho-dl {O-phospho-L-serine at 276, N6-acetyl-L-lysine at 122, N6-acetyl-L-lysine at 123, N6-acetyl-L-lysine at 218, N6-acetyl-L-lysine at 221, N6-acetyl-L-lysine at 310}, phospho-Dif {O-phospho-L-serine at 276, N6-acetyl-L-lysine at 122, N6-acetyl-L-lysine at 123, N6-acetyl-L-lysine at 218, N6-acetyl-L-lysine at 221, N6-acetyl-L-lysine at 310}
Evidence (PubMed): 12456660, 19521399, 16135789

Step 4. p-S276-RELA binds RELB
dl(1-579) + Homologues of p-S276-RELA -> p-S276-RELA:RELB
Location: nucleoplasm
Where:
  p-S276-RELA:RELB = complex of dl(1-579), Homologues of p-S276-RELA
Evidence (PubMed): 19122653

Step 5. RAF1 binds p21 RAS:GTP
p21 RAS:GTP [plasma membrane] + RAF1 [cytosol] -> p21 RAS:GTP:RAF1 [plasma membrane]
Where:
  p21 RAS:GTP = complex of mature p21 RAS, GTP
  mature p21 RAS = any of S-Farn-Me-PalmS KRAS4A (Ras85D), S-Farn-Me PalmS NRAS (Ras85D), S-Farn-Me-2xPalmS HRAS (Ras85D), S-Farn-Me KRAS4B (Ras85D)
  S-Farn-Me-PalmS KRAS4A (Ras85D): with S-farnesyl-L-cysteine methyl ester at 186, S-palmitoyl-L-cysteine at 180
  S-Farn-Me PalmS NRAS (Ras85D): with S-farnesyl-L-cysteine methyl ester at 186, S-palmitoyl-L-cysteine at 181
  S-Farn-Me-2xPalmS HRAS (Ras85D): with S-farnesyl-L-cysteine methyl ester at 186, S-palmitoyl-L-cysteine at 181, S-palmitoyl-L-cysteine at 184
  S-Farn-Me KRAS4B (Ras85D): with S-farnesyl-L-cysteine methyl ester at 185
  p21 RAS:GTP:RAF1 = complex of p21 RAS:GTP, RAF1
Evidence (PubMed): 7517401, 17462920, 15520807
Leads to: step 6

Step 6. PAK phosphorylates p21 RAF1 on S338
ATP [cytosol] + p21 RAS:GTP:RAF1 [plasma membrane] -> ADP [cytosol] + p21 RAS:GTP:p-S338-RAF1 [plasma membrane]
Enzyme or catalyst: PAK1,2,3 [cytosol], protein serine/threonine kinase activity (EC 2.7.11.-)
Where:
  p21 RAS:GTP:p-S338-RAF1 = complex of p21 RAS:GTP, p-S338-RAF1 (Raf)
  p-S338-RAF1 (Raf): with O-phospho-L-serine at 338
  PAK1,2,3 = any of Homologues of PAK1, Homologues of PAK2, PAK3
  Homologues of PAK1 = any of PAK1 (Pak3), PAK1
  Homologues of PAK2 = any of PAK2 (Pak3), PAK2
Evidence (PubMed): 20363321, 17462920, 15520807

Participating genes (12): CG12069, Dif, JIL-1, Pak, Pak3, Pka-C1, Pka-C2, Raf, Ras85D, Rel, dl, nej

Name of the pathway: CD209 (DC-SIGN) signaling
Reactome R-DME-5621575

Part of: C-type lectin receptors (CLRs)

Evidence (PubMed): 18772280, 17462920, 20816209, 10721995, 18998127, 10721994, 11017109